Pathway: Cutin, suberine and wax biosynthesis - Arachis ipaensis
KEGG pathway aip00073
Organism: Arachis ipaensis (Eukaryotes > Plants > Eudicots > Pea family)
Genes are placed on KEGG's reference pathway by orthology. The organism may not use every step.
Class: Metabolism > Lipid metabolism

Reactions
  Long-chain aldehyde => Alkane. Long-chain aldehyde <=> Alkane + CO (R09466, EC 4.1.99.5). Catalysed by aldehyde decarbonylase: 107605303, 107610850, 107618742.
  Hexadecanoic acid => 16-Hydroxypalmitate. Hexadecanoic acid + [Reduced NADPH---hemoprotein reductase] + Oxygen <=> 16-Hydroxypalmitate + [Oxidized NADPH---hemoprotein reductase] + H2O (R09451, EC 1.14.14.80, 1.14.-.-). Catalysed by fatty acid omega-hydroxylase: CYP86A7 (107630780), 107621470; long-chain fatty acid omega-monooxygenase: CYP704B1 (107621191).
  Feruloyl-CoA + 16-Hydroxypalmitate => 16-Feruloyloxypalmitate. Feruloyl-CoA + 16-Hydroxypalmitate <=> CoA + 16-Feruloyloxypalmitate (R09106, EC 2.3.1.188). Catalysed by omega-hydroxypalmitate O-feruloyl transferase: RWP1 (107604995), 107621149, 107636543, 107614070, BAT1 (107648513).
  16-Hydroxypalmitate <=> 16-Oxopalmitate (R09448, EC 1.1.-.-). Catalysed by fatty acid omega-hydroxy dehydrogenase: 107616985, HTH (107614037).
  16-Hydroxypalmitate => 10,16-Dihydroxyhexadecanoic acid. 16-Hydroxypalmitate + NADPH + Oxygen + H+ <=> 10,16-Dihydroxyhexadecanoic acid + NADP+ + H2O (R09460, EC 1.14.-.-). Catalysed by cytochrome P450 family 77 subfamily A: 107619322, 107625324, CYP77B1 (107637329).
  (9Z)-Octadecenoic acid => 18-Hydroxyoleate. (9Z)-Octadecenoic acid + [Reduced NADPH---hemoprotein reductase] + Oxygen <=> 18-Hydroxyoleate + [Oxidized NADPH---hemoprotein reductase] + H2O (R09452, EC 1.14.14.80). Catalysed by long-chain fatty acid omega-monooxygenase: CYP86A1 (107609505), 107608237; long-chain fatty acid omega-monooxygenase: CYP704B1.
  18-Hydroxyoleate <=> 18-Oxooleate (R09455, EC 1.1.-.-). Catalysed by fatty acid omega-hydroxy dehydrogenase: 107616985, HTH.
  18-Hydroxyoleate => 9,10-Epoxy-18-hydroxystearate. 18-Hydroxyoleate + Lipid hydroperoxide <=> 9,10-Epoxy-18-hydroxystearate + Alcohol (R09463, EC 1.11.2.3). Catalysed by peroxygenase: 107624384, 107645790, 107608137, 107611988, 107619409.
  Docosanoic acid => 22-Hydroxydocosanoate. Docosanoic acid + NADPH + Oxygen + H+ <=> 22-Hydroxydocosanoate + NADP+ + H2O (R09454, EC 1.14.-.-). Catalysed by fatty acid omega-hydroxylase: CYP86B1 (107628704).
  22-Hydroxydocosanoate <=> 22-Oxodocosanoate (R09456, EC 1.1.-.-). Catalysed by fatty acid omega-hydroxy dehydrogenase: 107616985, HTH.
  (9Z)-Octadecenoic acid => 9,10-Epoxystearate. (9Z)-Octadecenoic acid + Lipid hydroperoxide <=> 9,10-Epoxystearate + Alcohol (R09462, EC 1.11.2.3). Catalysed by peroxygenase: 107624384, 107645790, 107608137, 107611988, 107619409.
  9,10-Epoxystearate => 9,10-Epoxy-18-hydroxystearate. 9,10-Epoxystearate + NADPH + Oxygen + H+ <=> 9,10-Epoxy-18-hydroxystearate + NADP+ + H2O (R09453, EC 1.14.-.-). Catalysed by fatty acid omega-hydroxylase: 107645254.
  9,10-Dihydroxystearate => 9,10,18-Trihydroxystearate. 9,10-Dihydroxystearate + NADPH + Oxygen + H+ <=> 9,10,18-Trihydroxystearate + NADP+ + H2O (R09461, EC 1.14.-.-). Catalysed by fatty acid omega-hydroxylase: 107645254.
  Long-chain acyl-CoA <=> Wax ester (R09474, EC 2.3.1.20). Catalysed by diacylglycerol/phytol O-acyltransferase: PES1 (107645851), 107604836.
  Long-chain acyl-CoA => Long-chain alcohol. Long-chain acyl-CoA + 2 NADPH + 2 H+ <=> Long-chain alcohol + 2 NADP+ + CoA (R10104, EC 1.2.1.84). Catalysed by alcohol-forming fatty acyl-CoA reductase: 107632390, 107634130, 107626194, 107612395, 107613667, 107629319, 107613816, 107627472, 107613996, 107605166, 107627956, 107648558, 107628105, 107647526, 107610396, 107610394, 107632583.
